Organism: Solanum tuberosum
Source: MapMan bin assignment (PLAZA 5.0)

Subgroup 1 (3):
PGSC0003DMG401000927, LOC102600051, LOC102584852

Subgroup 2 (1):
PGSC0003DMG401000927

Subgroup 3 (1):
- LOC102606188 (protein disulfide isomerase-like 5-4)

K/HDEL-signature (2):
LOC102604511, LOC102596589

Membrane (3):
LOC102585739, LOC102590853, LOC102605906

MapMan bin: Vesicle trafficking > Golgi-ER retrograde trafficking > protein cargo receptor activities
Identifier: 22.2.2
Parent bin: Vesicle trafficking > Golgi-ER retrograde trafficking
Child terms with annotated genes: Vesicle trafficking > Golgi-ER retrograde trafficking > protein cargo receptor activities > cargo receptor (ERV-A) (3); Vesicle trafficking > Golgi-ER retrograde trafficking > protein cargo receptor activities > cargo receptor (ERV-B) (1); Vesicle trafficking > Golgi-ER retrograde trafficking > protein cargo receptor activities > cargo receptor (PDI-C) (1); Vesicle trafficking > Golgi-ER retrograde trafficking > protein cargo receptor activities > K/HDEL-signature cargo receptor (ERD2) (2); Vesicle trafficking > Golgi-ER retrograde trafficking > protein cargo receptor activities > membrane protein cargo receptor (RER1) (3)
